Lipid metabolism > lipid trafficking > endoplasmic reticulum-plastid lipid transfer > lipid trafficking cofactor (TGD4)
Trochodendron aralioides, MapMan bin assignment (PLAZA 5.0)

Identifier: 5.8.2.3
Parent bin: Lipid metabolism > lipid trafficking > endoplasmic reticulum-plastid lipid transfer

Genes assigned to this bin (2):
- TAR365G0012
- TAR374G1576
